EMBL GEMs Prochlorococcus marinus str MIT 9211 MIT9211: Pentose phosphate pathway
Organism: Prochlorococcus marinus str MIT 9211 MIT9211
11 reactions and 9 genes.
The model file names no subsystems; reactions are grouped by the subsystem or pathway that their identifiers have in BiGG, VMH, KEGG or MetaCyc, so a group may be only a fragment of its pathway.

1. Sedoheptulose 1,7-bisphosphate D-glyceraldehyde-3-phosphate-lyase (FBA3), EC 4.1.2.13
   Sedoheptulose 1,7-bisphosphate ⇌ Dihydroxyacetone phosphate + D-Erythrose 4-phosphate  (cytosol)
   Genes: WP_012195532.1

2. Transaldolase (TALA), EC 2.2.1.2
   Glyceraldehyde 3-phosphate + Sedoheptulose 7-phosphate ⇌ D-Erythrose 4-phosphate + D-Fructose 6-phosphate  (cytosol)
   Genes: WP_012195075.1

3. Transketolase (TKT2), EC 2.2.1.1
   D-Erythrose 4-phosphate + D-Xylulose 5-phosphate ⇌ D-Fructose 6-phosphate + Glyceraldehyde 3-phosphate  (cytosol)
   Genes: WP_012196286.1

4. Transketolase (TKT1), EC 2.2.1.1
   Alpha-D-Ribose 5-phosphate + D-Xylulose 5-phosphate ⇌ Glyceraldehyde 3-phosphate + Sedoheptulose 7-phosphate  (cytosol)
   Genes: WP_012196286.1

5. Beta-D-Glucose-6-phosphate NADP+ 1-oxoreductase (G6PBDH), EC 1.1.1.49
   NADP+ + Beta D glucose 6 phosphate → 6-phospho-D-glucono-1,5-lactone + H+ + NADPH  (cytosol)
   Genes: WP_012195666.1

6. Glucose 6-phosphate dehydrogenase (G6PDH2r), EC 1.1.1.49
   D-Glucose 6-phosphate + NADP+ ⇌ 6-phospho-D-glucono-1,5-lactone + H+ + NADPH  (cytosol)
   Genes: WP_012195666.1

7. 6-phosphogluconolactonase (PGL), EC 3.1.1.31
   6-phospho-D-glucono-1,5-lactone + H2O → 6-Phospho-D-gluconate + H+  (cytosol)
   Genes: WP_012195543.1

8. Phosphogluconate dehydrogenase (GND), EC 1.1.1.44
   6-Phospho-D-gluconate + NADP+ → CO2 + NADPH + D-Ribulose 5-phosphate  (cytosol)
   Genes: WP_012195544.1

9. Ribulose 5-phosphate 3-epimerase (RPE), EC 5.1.3.1
   D-Ribulose 5-phosphate ⇌ D-Xylulose 5-phosphate  (cytosol)
   Genes: WP_012195548.1

10. Ribose-5-phosphate isomerase (RPI), EC 5.3.1.6
   Alpha-D-Ribose 5-phosphate ⇌ D-Ribulose 5-phosphate  (cytosol)
   Genes: WP_012196163.1

11. Sedoheptulose-bisphosphatase (SBP), EC 3.1.3.37
   H2O + Sedoheptulose 1,7-bisphosphate → Phosphate + Sedoheptulose 7-phosphate  (cytosol)
   Genes: WP_012195547.1